Organism: Rubinisphaera italica. Proteins placed by automatic annotation (unreviewed entries).

Sub-pathway: 2-hydroxy-3-oxobutyl phosphate from D-ribulose 5-phosphate
Step 1 of 1: 3,4-dihydroxy-2-butanone-4-phosphate synthase (EC 4.1.99.12); GTP cyclohydrolase II (EC 3.5.4.25). Genes: ribBA (Pan54_52260, A0A5C5XRU4)
  D-ribulose 5-phosphate = (2S)-2-hydroxy-3-oxobutyl phosphate + formate + H(+) [RHEA:18457]
  GTP + 4 H2O = 2,5-diamino-6-hydroxy-4-(5-phosphoribosylamino)-pyrimidine + formate + 2 phosphate + 3 H(+) [RHEA:23704]

Sub-pathway: 5-amino-6-(D-ribitylamino)uracil from GTP
Step 2 of 4: diaminohydroxyphosphoribosylaminopyrimidine deaminase (EC 3.5.4.26); 5-amino-6-(5-phosphoribosylamino)uracil reductase (EC 1.1.1.193). Genes: ribD_1 (Pan54_18980, A0A5C5XFN1)
  2,5-diamino-6-hydroxy-4-(5-phosphoribosylamino)-pyrimidine + H2O + H(+) = 5-amino-6-(5-phospho-D-ribosylamino)uracil + NH4(+) [RHEA:21868]
  5-amino-6-(5-phospho-D-ribitylamino)uracil + NADP(+) = 5-amino-6-(5-phospho-D-ribosylamino)uracil + NADPH + H(+) [RHEA:17845]

Sub-pathway: riboflavin from 2-hydroxy-3-oxobutyl phosphate and 5-amino-6-(D-ribitylamino)uracil
Step 1 of 2: 6,7-dimethyl-8-ribityllumazine synthase (EC 2.5.1.78). Genes: ribH (Pan54_30610, A0A5C5XH67)
  (2S)-2-hydroxy-3-oxobutyl phosphate + 5-amino-6-(D-ribitylamino)uracil = 6,7-dimethyl-8-(1-D-ribityl)lumazine + phosphate + 2 H2O + H(+) [RHEA:26152]

Pathway: riboflavin biosynthesis (cofactor biosynthesis) in Rubinisphaera italica.
